Clusters of the STRING functional association network
Organism: Ornithorhynchus anatinus
Each line gives the genes, then the name.

IFNAR2, IFNAR1, F7AI10_ORNAN, IFNGR1, IFNG, JAK2, STAT2, JAK1, STAT3, PTPN2, TYK2 -> Regulation of IFNG signaling, and Interferon receptor activity
IFNAR2, IFNAR1, IFNGR1, IFNG, JAK1 -> Interferon receptor activity, and Cellular response to interleukin-2
CLPB, CLPX, GRPEL2, CLPP, F7FU04_ORNAN, LONP2 -> Clp ATPase, C-terminal, and ATP-dependent peptidase activity
JAK2, STAT2, STAT3, PTPN2, TYK2 -> Mixed, incl. ISGF3 complex, and JAK, FERM F2 lobe domain
JAK3, SOCS3, F6XGM3_ORNAN, F6SC75_ORNAN, K7ECQ4_ORNAN -> Growth hormone receptor signaling pathway via JAK-STAT
F7B6P7_ORNAN, F6WQF3_ORNAN, IL13RA1, IL4R, IL13RA2 -> Negative regulation of T-helper 1 type immune response, and Interleukin-6 receptor alpha chain, binding
CSF3, IL12RB1, F7ANB8_ORNAN, IFNLR1, CRLF2, IL7R, IFN5, IL12RB2, IL23R, IL17D, CSF2RB, F7FS87_ORNAN, IL12B, IL23A, IL15, IL2RB, F7AGY2_ORNAN, IL5RA, K7EC99_ORNAN, IL15RA -> JAK-STAT signaling pathway
IL12RB1, CRLF2, IL7R, IL12RB2, IL23R, IL17D, IL12B, IL23A, IL15, IL2RB, IL15RA -> Mixed, incl. Positive regulation of natural killer cell proliferation, and Interleukin-7 signaling
CRLF2, IL7R, IL17D, IL15, IL2RB, IL15RA -> Response to interleukin-15, and Interleukin-7 signaling
IL12RB1, IL12RB2, IL23R, IL12B, IL23A -> interleukin-23 complex, and Ig-like C2-type domain
CSF3, F7ANB8_ORNAN, CSF2RB, F7FS87_ORNAN, K7EC99_ORNAN -> Mixed, incl. Interleukin-6 homologues, and Short hematopoietin receptor, family 2, conserved site
F7AQ09_ORNAN, IL22RA1, IL10RB, F6VJR3_ORNAN, IL20RA, IL26, IL22, IL10, F6V3G2_ORNAN, F6SIJ2_ORNAN, IL10RA -> Interleukin-10 family, and Tissue factor
F7AQ09_ORNAN, IL22RA1, IL10RB, IL10, IL10RA -> Interleukin-10 family, and Tissue factor
GALT, IL12A, F7FQ83_ORNAN, F7C3L6_ORNAN, CNTFR, LIF, OSMR, LIFR, CLCF1, CTF1, IL27RA, F6XEC2_ORNAN, F6SVL9_ORNAN, IL6, IL6ST, K7E988_ORNAN, EBI3, K7EBY7_ORNAN, K7EE49_ORNAN, IL27 -> IL-6-type cytokine receptor ligand interactions, and interleukin-27 receptor binding
IL12A, F7FQ83_ORNAN, CNTFR, LIF, LIFR, CLCF1, CTF1, IL27RA, F6XEC2_ORNAN, IL6, IL6ST, K7E988_ORNAN, EBI3, K7EE49_ORNAN, IL27 -> Mixed, incl. Ciliary neurotrophic factor receptor binding, and interleukin-27 receptor binding
F7FQ83_ORNAN, CNTFR, LIF, LIFR, CLCF1, CTF1, F6XEC2_ORNAN, IL6, IL6ST, K7EE49_ORNAN -> Ciliary neurotrophic factor receptor binding, and Leukemia inhibitory factor receptor binding
LIF, LIFR, F6XEC2_ORNAN, IL6, IL6ST -> MAPK3 (ERK1) activation, and Spongiotrophoblast differentiation
IL12A, IL27RA, K7E988_ORNAN, EBI3, IL27 -> interleukin-27 receptor binding, and interleukin-27-mediated signaling pathway
F6W4G5_ORNAN, PRL, CRLF1, PRLR, GHR, F6ZRW5_ORNAN -> Growth hormone/erythropoietin receptor, ligand binding, and Regulation of lactation
IFN4, IFN1, F7E491_ORNAN, F7D542_ORNAN, K7EH37_ORNAN, PPP1R13L -> Mixed, incl. Interferon alpha, beta and delta., and 1-phosphatidylinositol-3-kinase regulator activity
IL17A, F6T9H6_ORNAN, F7DWV9_ORNAN, F7DNL6_ORNAN, SYNGR2, MMP25, IL17RD, IL17RC, IL17C, IL17B, F7BLH0_ORNAN, F7G051_ORNAN, K7E7D0_ORNAN, K7EBC8_ORNAN, IL17RB, IL16, TMC5, LOC103171371 -> interleukin-17 receptor activity, and Interleukin-17
IL17A, F6T9H6_ORNAN, F7DWV9_ORNAN, IL17RD, IL17RC, IL17C, IL17B, F7BLH0_ORNAN, F7G051_ORNAN, K7E7D0_ORNAN, K7EBC8_ORNAN, IL17RB, LOC103171371 -> interleukin-17 receptor activity, and Interleukin-17
IL17A, F6T9H6_ORNAN, F7DWV9_ORNAN, IL17RD, IL17RC, F7BLH0_ORNAN, F7G051_ORNAN -> Interleukin-17 receptor-like, and Positive regulation of chemokine (C-X-C motif) ligand 1 production
F7DNL6_ORNAN, SYNGR2, MMP25, IL16, TMC5 -> Mixed, incl. CD4 receptor binding, and Tumor necrosis factor binding
RHEBL1, F6YDS3_ORNAN, FLCN, F7G2L8_ORNAN, LAMTOR1, MLST8, RPS6KB1, RRAGC, DDIT4, EEF2K, F7D506_ORNAN, LAMTOR5, F6S6T6_ORNAN, RRAGD, SLC38A9, TSC1, LAMTOR2, F7C3A8_ORNAN, TBC1D7, FNIP1, RPTOR, LAMTOR4, TSC2, RICTOR, F7A0Q0_ORNAN, MAPKAP1, F6T4E5_ORNAN, STK32A, FNIP2, F6QID1_ORNAN, F7BRD3_ORNAN, DEPTOR, MTOR, F7F5L1_ORNAN, F6SJF1_ORNAN, F6RJ36_ORNAN, K7E6S0_ORNAN, K7E742_ORNAN, K7E7Q6_ORNAN, RPS6KB2, TELO2, K7E8V8_ORNAN, K7E9U2_ORNAN, K7EAT5_ORNAN, K7EB33_ORNAN, K7EF37_ORNAN, K7EFR3_ORNAN, K7EFT8_ORNAN -> mTORC1-mediated signalling, and TSC1-TSC2 complex
RHEBL1, FLCN, F7G2L8_ORNAN, LAMTOR1, MLST8, RPS6KB1, RRAGC, DDIT4, F7D506_ORNAN, LAMTOR5, F6S6T6_ORNAN, RRAGD, SLC38A9, TSC1, LAMTOR2, F7C3A8_ORNAN, TBC1D7, FNIP1, RPTOR, LAMTOR4, TSC2, RICTOR, F7A0Q0_ORNAN, MAPKAP1, F6T4E5_ORNAN, STK32A, FNIP2, F7BRD3_ORNAN, DEPTOR, MTOR, F7F5L1_ORNAN, F6SJF1_ORNAN, F6RJ36_ORNAN, K7E6S0_ORNAN, K7E742_ORNAN, K7E7Q6_ORNAN, RPS6KB2, K7E8V8_ORNAN, K7EAT5_ORNAN, K7EFR3_ORNAN, K7EFT8_ORNAN -> Energy dependent regulation of mTOR by LKB1-AMPK, and Tripartite DENN domain, FNIP1/2-type
RHEBL1, F7G2L8_ORNAN, LAMTOR1, MLST8, RPS6KB1, RRAGC, DDIT4, F7D506_ORNAN, LAMTOR5, F6S6T6_ORNAN, RRAGD, SLC38A9, TSC1, LAMTOR2, F7C3A8_ORNAN, TBC1D7, RPTOR, LAMTOR4, TSC2, RICTOR, F7A0Q0_ORNAN, MAPKAP1, F6T4E5_ORNAN, DEPTOR, MTOR, F7F5L1_ORNAN, F6SJF1_ORNAN, F6RJ36_ORNAN, K7E6S0_ORNAN, K7E742_ORNAN, K7E7Q6_ORNAN, RPS6KB2, K7E8V8_ORNAN, K7EAT5_ORNAN, K7EFR3_ORNAN, K7EFT8_ORNAN -> Energy dependent regulation of mTOR by LKB1-AMPK, and Negative regulation of TORC2 signaling
F7G2L8_ORNAN, LAMTOR1, MLST8, RPS6KB1, RRAGC, F7D506_ORNAN, LAMTOR5, F6S6T6_ORNAN, RRAGD, SLC38A9, LAMTOR2, F7C3A8_ORNAN, RPTOR, LAMTOR4, RICTOR, F7A0Q0_ORNAN, MAPKAP1, F6T4E5_ORNAN, DEPTOR, MTOR, F7F5L1_ORNAN, F6RJ36_ORNAN, K7E6S0_ORNAN, RPS6KB2, K7E8V8_ORNAN, K7EFT8_ORNAN -> mTORC1-mediated signalling
F7G2L8_ORNAN, LAMTOR1, RRAGC, LAMTOR5, RRAGD, SLC38A9, LAMTOR2, RPTOR, LAMTOR4, F7A0Q0_ORNAN, F6T4E5_ORNAN, F7F5L1_ORNAN, F6RJ36_ORNAN, K7E6S0_ORNAN, K7E8V8_ORNAN, K7EFT8_ORNAN -> mTORC1-mediated signalling
LAMTOR1, RRAGC, LAMTOR5, RRAGD, LAMTOR2, LAMTOR4 -> Ragulator complex, and Gtr1-Gtr2 GTPase complex
F7G2L8_ORNAN, RPTOR, F6T4E5_ORNAN, F6RJ36_ORNAN, K7E6S0_ORNAN, K7EFT8_ORNAN -> 5S rDNA binding
MLST8, RPS6KB1, F7D506_ORNAN, RICTOR, MAPKAP1, DEPTOR, MTOR, RPS6KB2 -> TORC2 complex, and Negative regulation of TORC2 signaling
RHEBL1, DDIT4, TSC1, TBC1D7, TSC2, F6SJF1_ORNAN, K7E742_ORNAN, K7E7Q6_ORNAN, K7EAT5_ORNAN, K7EFR3_ORNAN -> TSC1-TSC2 complex, and RTP801 C-terminal region
TBC1D7, K7E742_ORNAN, K7E7Q6_ORNAN, K7EAT5_ORNAN, K7EFR3_ORNAN -> TSC1-TSC2 complex
F6ZEZ8_ORNAN, DNAJC10, DNAJC1, F6PRM8_ORNAN, DNAJC3 -> Mixed, incl. Conjugation with cellular fusion, and Positive regulation of translation initiation in response to endoplasmic reticulum stress
FOXO3, SIRT1, F6W6W1_ORNAN, F7EMT8_ORNAN, PHLPP2, F6PN27_ORNAN, AKT3, SETD7, FOXO1, PHLPP1, AKT1 -> AKT phosphorylates targets in the nucleus, and HLH domain binding
FOXO3, SIRT1, AKT3, SETD7, FOXO1 -> KIX-binding domain of forkhead box O, CR2, and HLH domain binding
C12orf66, DMRTA1, BMT2, SEH1L, METTL25, F6YB22_ORNAN, CASTOR1, TP53I3, F6PMA9_ORNAN, SZT2, DMRT3, DMRT2, F7AKR4_ORNAN, NPRL2, SESN3, LAMP3, DEPDC5, NPRL3, WDR59, dmrt1-2, DMRTC2, F7CPK5_ORNAN, F6WT53_ORNAN, F7AJD7_ORNAN, KPTN, C5H18orf63, K7E8M0_ORNAN, K7E8P2_ORNAN, ITFG2, K7EDW5_ORNAN, K7EF42_ORNAN, K7EGF3_ORNAN, K7EH07_ORNAN, K7EHS3_ORNAN -> Negative regulation of TORC1 signaling, and DMRT family
C12orf66, DMRTA1, BMT2, SEH1L, METTL25, F6YB22_ORNAN, CASTOR1, F6PMA9_ORNAN, SZT2, DMRT3, DMRT2, F7AKR4_ORNAN, NPRL2, DEPDC5, NPRL3, WDR59, dmrt1-2, DMRTC2, F7CPK5_ORNAN, F6WT53_ORNAN, F7AJD7_ORNAN, KPTN, K7E8M0_ORNAN, K7E8P2_ORNAN, ITFG2, K7EDW5_ORNAN, K7EGF3_ORNAN, K7EH07_ORNAN, K7EHS3_ORNAN -> Negative regulation of TORC1 signaling, and DMRT family
C12orf66, DMRTA1, BMT2, SEH1L, F6YB22_ORNAN, F6PMA9_ORNAN, SZT2, F7AKR4_ORNAN, NPRL2, DEPDC5, NPRL3, WDR59, DMRTC2, F7CPK5_ORNAN, F6WT53_ORNAN, F7AJD7_ORNAN, KPTN, K7E8M0_ORNAN, K7E8P2_ORNAN, ITFG2, K7EDW5_ORNAN, K7EGF3_ORNAN, K7EH07_ORNAN -> KICSTOR complex, and Seh1-associated complex
